A KEGG organism pathway
Organism: Stieleria maiorica (Prokaryotes > Bacteria > Planctomycetota > Stieleria)
Genes are placed on KEGG's reference pathway by orthology. The organism may not use every step.

Genes
mfd (Mal15_57000): Transcription-repair-coupling factor [K03723; EC 5.6.2.4]
uvrA_2 (Mal15_35160): UvrABC system protein A [K03701]
uvrB (Mal15_27620): UvrABC system protein B [K03702]
uvrC_2 (Mal15_38940): UvrABC system protein C [K03703]
pcrA_2 (Mal15_39560): ATP-dependent DNA helicase PcrA [K03657; EC 5.6.2.4]
pcrA_3 (Mal15_50160): ATP-dependent DNA helicase PcrA [K03657; EC 5.6.2.4]
polA_3 (Mal15_40780): DNA polymerase I [K02335; EC 2.7.7.7]
ligA (Mal15_36420): DNA ligase [K01972; EC 6.5.1.2]

The pathway described above: Nucleotide excision repair - Stieleria maiorica
KEGG pathway smam03420
Class: Genetic Information Processing > Replication and repair

Nucleotide excision repair (NER) is a mechanism to recognize and repair bulky DNA damage caused by compounds, environmental carcinogens, and exposure to UV-light. In humans hereditary defects in the NER pathway are linked to at least three diseases: xeroderma pigmentosum (XP), Cockayne syndrome (CS), and trichothiodystrophy (TTD). The repair of damaged DNA involves at least 30 polypeptides within two different sub-pathways of NER known as transcription-coupled repair (TCR-NER) and global genome repair (GGR-NER). TCR refers to the expedited repair of lesions located in the actively transcribed strand of genes by RNA polymerase II (RNAP II). In GGR-NER the first step of damage recognition involves XPC-hHR23B complex together with XPE complex (in prokaryotes, uvrAB complex). The following steps of GGR-NER and TCR-NER are similar.
